Sesquiterpenoid and triterpenoid biosynthesis - Komagataeibacter saccharivorans
KEGG pathway ksc00909
Organism: Komagataeibacter saccharivorans (Prokaryotes > Bacteria > Alphaproteobacteria > Komagataeibacter)
Derived from the reference map by orthology, which does not show that the pathway is active here.
Class: Metabolism > Metabolism of terpenoids and polyketides

[Reactions]
* Squalene <=> Diploptene (R07322, EC 5.4.99.17). Catalysed by squalene-hopene/tetraprenyl-beta-curcumene cyclase: shc (CD178_01159).
* Squalene => Diplopterol. Squalene + H2O <=> Diplopterol (R07323, EC 4.2.1.129). Catalysed by squalene-hopene/tetraprenyl-beta-curcumene cyclase: shc.
